Pathway: Inositol phosphate metabolism - Thermofilum pendens
KEGG pathway tpe00562
Organism: Thermofilum pendens (Prokaryotes > Archaea > Thermoproteota > Thermofilum)
The steps and any description are KEGG's general ones. This genome's genes are matched to them by orthology.
Class: Metabolism > Carbohydrate metabolism

[Reactions]
1D-myo-Inositol 3-phosphate => myo-Inositol. 1D-myo-Inositol 3-phosphate + H2O <=> myo-Inositol + Orthophosphate (R01187, EC 3.1.3.25). Catalysed by myo-inositol-1(or 4)-monophosphatase: Tpen_0200.
Inositol 1-phosphate => myo-Inositol. Inositol 1-phosphate + H2O <=> myo-Inositol + Orthophosphate (R01185, EC 3.1.3.25). Catalysed by myo-inositol-1(or 4)-monophosphatase: Tpen_0200.
myo-Inositol <=> 2,4,6/3,5-Pentahydroxycyclohexanone. myo-Inositol + NAD+ <=> 2,4,6/3,5-Pentahydroxycyclohexanone + NADH + H+ (R01183, EC 1.1.1.18). Catalysed by myo-inositol 2-dehydrogenase / D-chiro-inositol 1-dehydrogenase: Tpen_1013.
Glycerone phosphate => D-Glyceraldehyde 3-phosphate. D-Glyceraldehyde 3-phosphate <=> Glycerone phosphate (R01015, EC 5.3.1.1). Catalysed by triosephosphate isomerase (TIM): Tpen_0880.
1D-myo-Inositol 3-phosphate => CDP-1L-myo-inositol. CTP + 1D-myo-Inositol 3-phosphate <=> Diphosphate + CDP-1L-myo-inositol (R09669, EC 2.7.7.74). Catalysed by 1L-myo-inositol 1-phosphate cytidylyltransferase: Tpen_1250.
myo-Inositol 4-phosphate => myo-Inositol. myo-Inositol 4-phosphate + H2O <=> myo-Inositol + Orthophosphate (R01186, EC 3.1.3.25). Catalysed by myo-inositol-1(or 4)-monophosphatase: Tpen_0200.
D-Glucose 6-phosphate <=> 1D-myo-Inositol 3-phosphate (R07324, EC 5.5.1.4). Catalysed by myo-inositol-1-phosphate synthase: Tpen_1660.
1D-chiro-Inositol <=> 1-Keto-D-chiro-inositol. 1D-chiro-Inositol + NAD+ <=> 1-Keto-D-chiro-inositol + NADH + H+ (R09951, EC 1.1.1.369). Catalysed by myo-inositol 2-dehydrogenase / D-chiro-inositol 1-dehydrogenase: Tpen_1013.
